Organism: Utricularia gibba
Source: MapMan bin assignment (PLAZA 5.0)

Triskelion structure (4):
unitig_22.g6742, unitig_744.g24532, unitig_8.g3356, unitig_26.g9946

AP-1 network cargo adaptor complex (4):
unitig_22.g6932 unitig_26.g10356 unitig_62.g23539 unitig_699.g19462

AP-2 cargo adaptor complex (6):
unitig_52.g17213, unitig_62.g23539, unitig_699.g19777, unitig_746.g26815, unitig_899.g15545, unitig_27.g25115

AP-3 cargo adaptor complex (3):
unitig_21.g20296 unitig_736.g22773 unitig_8.g3431

AP-4 vacuole cargo adaptor complex (3):
unitig_26.g9704, unitig_744.g24107, unitig_85.g27156

AP-5 cargo adaptor complex (3):
unitig_22.g6363, unitig_746.g26699, unitig_899.g14405

TPLATE cargo co-adaptor complex (14):
unitig_899.g14851, unitig_32.g10921, unitig_699.g19829, unitig_748.g8219, unitig_32.g11525, unitig_88.g27776, unitig_21.g20479, unitig_22.g5814, unitig_899.g14852, unitig_748.g7557, unitig_899.g15422, unitig_747.g21296, unitig_27.g25322, unitig_27.g25323

Accessory factor activities (15):
unitig_0.g426 unitig_22.g5597 unitig_26.g9008 unitig_37.g12090 unitig_37.g12964 unitig_46.g17923 unitig_52.g17295 unitig_578.g16075 unitig_747.g21236 unitig_749.g13844 unitig_8.g3350 unitig_8.g4931 unitig_85.g27310 unitig_88.g27755 unitig_88.g27809

Plasma membrane detachment (2):
unitig_46.g17993, unitig_748.g7730

MapMan bin: Vesicle trafficking > post-Golgi trafficking > clathrin coated vesicle (CCV) machinery
Identifier: 22.3.1
Parent bin: Vesicle trafficking > post-Golgi trafficking
Child terms with annotated genes: Vesicle trafficking > post-Golgi trafficking > clathrin coated vesicle (CCV) machinery > clathrin triskelion structure (4); Vesicle trafficking > post-Golgi trafficking > clathrin coated vesicle (CCV) machinery > AP-1 trans-Golgi network cargo adaptor complex (4); Vesicle trafficking > post-Golgi trafficking > clathrin coated vesicle (CCV) machinery > AP-2 cargo adaptor complex (6); Vesicle trafficking > post-Golgi trafficking > clathrin coated vesicle (CCV) machinery > AP-3 cargo adaptor complex (3); Vesicle trafficking > post-Golgi trafficking > clathrin coated vesicle (CCV) machinery > AP-4 vacuole cargo adaptor complex (3); Vesicle trafficking > post-Golgi trafficking > clathrin coated vesicle (CCV) machinery > AP-5 cargo adaptor complex (3); Vesicle trafficking > post-Golgi trafficking > clathrin coated vesicle (CCV) machinery > TPLATE cargo co-adaptor complex (14); Vesicle trafficking > post-Golgi trafficking > clathrin coated vesicle (CCV) machinery > CCV accessory factor activities (15); Vesicle trafficking > post-Golgi trafficking > clathrin coated vesicle (CCV) machinery > CCV plasma membrane detachment (2)
